A KEGG organism pathway
Organism: Pistricoccus aurantiacus (Prokaryotes > Bacteria > other Gammaproteobacteria > Pistricoccus)
The steps and any description are KEGG's general ones. This genome's genes are matched to them by orthology.

[Reaction sequence 1 (genes listed for only part of it)]
1) D-Glucose 1-phosphate => ADP-glucose. Reaction R00948. No gene is listed for this step.
2) ADP-glucose => Amylose. ADP-glucose + Amylose <=> ADP + Amylose (R02421, EC 2.4.1.21). Catalysed by starch synthase: glgA (FGL86_11745).
3) Amylose <=> Starch (R02110, EC 2.4.1.18). Catalysed by 1,4-alpha-glucan branching enzyme: FGL86_11750, glgB (FGL86_11790).
4) Starch => Maltodextrin. Starch + n H2O <=> (n+1) Maltodextrin (R11261, EC 3.2.1.68). Catalysed by isoamylase: glgX (FGL86_11775).
5) Maltodextrin <=> 1-alpha-D-[(1->4)-alpha-D-Glucosyl](n-1)-alpha-D-glucopyranoside (R01824, EC 5.4.99.15). Catalysed by (1->4)-alpha-D-glucan 1-alpha-D-glucosylmutase: treY (FGL86_11765).
6) 1-alpha-D-[(1->4)-alpha-D-Glucosyl](n-1)-alpha-D-glucopyranoside => alpha,alpha-Trehalose. 1-alpha-D-[(1->4)-alpha-D-Glucosyl](n-1)-alpha-D-glucopyranoside + H2O <=> alpha,alpha-Trehalose + Maltodextrin (R11256, EC 3.2.1.141). Catalysed by maltooligosyltrehalose trehalohydrolase: treZ (FGL86_11755).

[Further reactions]
* D-Glucose 1-phosphate => UDP-glucose. UTP + D-Glucose 1-phosphate <=> Diphosphate + UDP-glucose (R00289, EC 2.7.7.9). Catalysed by UTP--glucose-1-phosphate uridylyltransferase: galU (FGL86_13325).
* Starch => D-Glucose 1-phosphate. Starch + Orthophosphate <=> Amylose + D-Glucose 1-phosphate (R02111, EC 2.4.1.1). Catalysed by 4-alpha-glucanotransferase: malQ (FGL86_11760).
* D-Glucose 1-phosphate <=> D-Glucose 6-phosphate (R08639, EC 5.4.2.2). Catalysed by phosphomannomutase / phosphoglucomutase: FGL86_06470.
* D-Glucose 1-phosphate => CDP-glucose. CTP + D-Glucose 1-phosphate <=> Diphosphate + CDP-glucose (R00956, EC 2.7.7.33). Catalysed by glucose-1-phosphate cytidylyltransferase: rfbF (FGL86_11130).
* D-Glucose => D-Glucose 6-phosphate. ATP + D-Glucose <=> ADP + D-Glucose 6-phosphate (R00299, EC 2.7.1.2). Catalysed by glucokinase: glk (FGL86_17520).
* D-Glucose 6-phosphate <=> D-Fructose 6-phosphate (R00771, EC 5.3.1.9). Catalysed by glucose-6-phosphate isomerase: FGL86_16515, FGL86_17525.
* alpha-Maltose 1-phosphate => Amylose. alpha-Maltose 1-phosphate + Amylose(n) <=> Orthophosphate + Amylose(n+2) (R09994, EC 2.4.99.16). Catalysed by starch synthase (maltosyl-transferring): FGL86_11780.
* Starch <=> Dextrin + Maltose (R02112, EC 3.2.1.1). Catalysed by maltose alpha-D-glucosyltransferase / alpha-amylase: treS (FGL86_11785).
* Maltose => D-Glucose. Maltose + H2O <=> 2 D-Glucose (R00028, EC 3.2.1.20). Catalysed by alpha-glucosidase: FGL86_07240, FGL86_07245.
* Maltose <=> alpha,alpha-Trehalose (R01557, EC 5.4.99.16). Catalysed by maltose alpha-D-glucosyltransferase / alpha-amylase: treS.
* Maltose => D-Glucose + Amylose. Amylose + n D-Glucose <=> n Maltose (R05196, EC 2.4.1.25). Catalysed by 4-alpha-glucanotransferase: malQ.
* Maltodextrin => Maltose. Maltodextrin + H2O <=> Maltose (R11262, EC 3.2.1.1). Catalysed by maltose alpha-D-glucosyltransferase / alpha-amylase: treS.
* UDP-glucose => Sucrose 6'-phosphate. UDP-glucose + D-Fructose 6-phosphate <=> UDP + Sucrose 6'-phosphate (R00766, EC 2.4.1.14). Catalysed by sucrose-phosphate synthase: FGL86_10595.
* Sucrose => D-Glucose + D-Fructose. Sucrose + H2O <=> D-Fructose + D-Glucose (R00801, EC 3.2.1.20). Catalysed by alpha-glucosidase: FGL86_07240, FGL86_07245.
* D-Fructose => D-Fructose 6-phosphate. ATP + D-Fructose <=> ADP + D-Fructose 6-phosphate (R00760, EC 2.7.1.4). Catalysed by fructokinase: FGL86_17530.

The pathway described above: Starch and sucrose metabolism - Pistricoccus aurantiacus
KEGG pathway paur00500
Class: Metabolism > Carbohydrate metabolism
